methyl ketone biosynthesis (engineered) in Microchloropsis gaditana
Subsystem of 16bestgem Nannochloropsis gaditana, a genome-scale metabolic model of Microchloropsis gaditana. It holds 3 reactions and 27 genes.

1. acyl-CoA oxidase (octadecanoyl-CoA), peroxisomal
   a 2,3,4-saturated fatty acyl CoA + dioxygen => hydrogen peroxide + a (2E)-2-enoyl-CoA  (cytosol)
   Genes: (Naga_100077g15) or (Naga_100076g17) or (Naga_100026g60) or (Naga_100322g9)

2. (3S)-3-hydroxyacyl-CoA hydro-lyase
   a (2E)-2-enoyl-CoA + H2O => a 2,3,4-saturated (3S)-3-hydroxyacyl-CoA  (cytosol)
   Genes: (Naga_100066g18) or (Naga_100196g7) or (Naga_100466g3) or (Naga_100268g10) or (Naga_102524g1) or (Naga_100220g12) or (Naga_100012g71) or (Naga_100004g153) or (Naga_100196g7 and Naga_100267g8) or (Naga_100006g36) or (Naga_100267g8) or (Naga_100034g21) or (Naga_100001g38) or (Naga_100086g15)

3. (S)-3-hydroxyacyl-CoA:NAD+ oxidoreductase
   a 2,3,4-saturated (3S)-3-hydroxyacyl-CoA + NAD+ => a 2,3,4-saturated 3-oxoacyl-CoA + NADH + H+  (cytosol)
   Genes: (Naga_100268g10) or (Naga_100078g17) or (Naga_100116g18) or (Naga_100466g3) or (Naga_102524g1) or (Naga_100017g80 and Naga_100569g6) or (Naga_100004g168 and Naga_100044g17) or (Naga_102434g1) or (Naga_100034g21) or (Naga_100233g6) or (Naga_100039g13) or (Naga_101286g1) or (Naga_100004g168)